Organism: Parasutterella excrementihominis YIT 11859. Proteins placed by automatic annotation (unreviewed entries).

Member: glycine hydroxymethyltransferase (EC 2.1.2.1). Genes: glyA (HMPREF9439_02399, F3QN68)
  (6R)-5,10-methylene-5,6,7,8-tetrahydrofolate + glycine + H2O = (6S)-5,6,7,8-tetrahydrofolate + L-serine [RHEA:15481]
Member: formate--tetrahydrofolate ligase (EC 6.3.4.3). Genes: fhs (HMPREF9439_02196, F3QML7)
  (6S)-5,6,7,8-tetrahydrofolate + formate + ATP = (6R)-10-formyltetrahydrofolate + ADP + phosphate [RHEA:20221]
Member: methenyltetrahydrofolate cyclohydrolase (EC 3.5.4.9); methylenetetrahydrofolate dehydrogenase (NADP(+)) (EC 1.5.1.5). Genes: folD (HMPREF9439_00029, F3QGJ0)
  (6R)-5,10-methenyltetrahydrofolate + H2O = (6R)-10-formyltetrahydrofolate + H(+) [RHEA:23700]
  (6R)-5,10-methylene-5,6,7,8-tetrahydrofolate + NADP(+) = (6R)-5,10-methenyltetrahydrofolate + NADPH [RHEA:22812]

Pathway: tetrahydrofolate interconversion (one-carbon metabolism) in Parasutterella excrementihominis YIT 11859.
